Protoheme biosynthesis in Kaistella carnis

Class: Porphyrin-containing compound metabolism. Proteins placed by automatic annotation (unreviewed entries).

Sub-pathway: protoheme from protoporphyrin-IX
Step 1 of 1: protoporphyrin ferrochelatase (EC 4.98.1.1); coproporphyrin ferrochelatase (EC 4.99.1.9). Genes: hemH (EIB73_13280, A0A3G8XKP1)
  heme b + 2 H(+) = protoporphyrin IX + Fe(2+) [RHEA:22584]
  Fe-coproporphyrin III + 2 H(+) = coproporphyrin III + Fe(2+) [RHEA:49572]
